Organism: Petunia axillaris
Source: PlantRegMap
Method: promoter scan with the factor's binding motif, no further support

Genes with the motif in their promoter (626):
Peaxi162Scf01003g00012, Peaxi162Scf00016g01041, Peaxi162Scf00271g00727, Peaxi162Scf00302g00142, Peaxi162Scf00005g02811, Peaxi162Scf00192g01617, Peaxi162Scf01018t00001, Peaxi162Scf00243g00113, Peaxi162Scf00193g00720, Peaxi162Scf00078g00422, Peaxi162Scf00904g00008, Peaxi162Scf00274g00066, Peaxi162Scf00683g00157, Peaxi162Scf00254g00512, Peaxi162Scf00102g00086, Peaxi162Scf00129g00126, Peaxi162Scf01223t00001, Peaxi162Scf00235g00217, Peaxi162Scf01229g00021, Peaxi162Scf00812g00015, Peaxi162Scf01149g00312, Peaxi162Scf01642g00002, Peaxi162Scf00620g00014, Peaxi162Scf00106g00217, Peaxi162Scf00951g00037,
Peaxi162Scf00228g00099, Peaxi162Scf00119g00828, Peaxi162Scf00463g00044, Peaxi162Scf00001g00434, Peaxi162Scf00006g00016, Peaxi162Scf00027g00132, Peaxi162Scf00207g00728, Peaxi162Scf00397g00424, Peaxi162Scf00014g02733, Peaxi162Scf78371g00001, Peaxi162Scf00236g00013, Peaxi162Scf00700g00051, Peaxi162Scf00692g00520, Peaxi162Scf00105g01218, Peaxi162Scf00131g01111, Peaxi162Scf00016g00337, Peaxi162Scf00451g00046, Peaxi162Scf00546g00533, Peaxi162Scf00677g00218, Peaxi162Scf00299g00543, Peaxi162Scf00096g00715, Peaxi162Scf00047g02457, Peaxi162Scf00318g00718, Peaxi162Scf00901g00319, Peaxi162Scf00227g00108,
Peaxi162Scf00954g00226, Peaxi162Scf01336g00029, Peaxi162Scf00033g02611, Peaxi162Scf00420g00077, Peaxi162Scf00187g01310, Peaxi162Scf00171g00822, Peaxi162Scf00663g00210, Peaxi162Scf00945g00005, Peaxi162Scf00314g00633, Peaxi162Scf00016g00054, Peaxi162Scf00062g00716, Peaxi162Scf00087g00128, Peaxi162Scf00819g00039, Peaxi162Scf00088g00109, Peaxi162Scf00146g01120, Peaxi162Scf00095g00135, Peaxi162Scf00645g00034, Peaxi162Scf01181g00210, Peaxi162Scf00057g01911, Peaxi162Scf00062g00136, Peaxi162Scf01116g00011, Peaxi162Scf00159g01020, Peaxi162Scf00689g00026, Peaxi162Scf00057g02232, Peaxi162Scf00003g04125,
Peaxi162Scf03648g00020, Peaxi162Scf00471g00053, Peaxi162Scf00883g00002, Peaxi162Scf00021g00233, Peaxi162Scf00177g00513, Peaxi162Scf00690g00129, Peaxi162Scf00319g00015, Peaxi162Scf01192g00028, Peaxi162Scf00342g00113, Peaxi162Scf00360g00918, Peaxi162Scf00031g00054, Peaxi162Scf00714g00122, Peaxi162Scf00264g00021, Peaxi162Scf00418g00732, Peaxi162Scf00428g01025, Peaxi162Scf00402g00934, Peaxi162Scf00137g00228, Peaxi162Scf00886g00026, Peaxi162Scf00273g00008, Peaxi162Scf00110g00013, Peaxi162Scf00102g01644, Peaxi162Scf00760g00122, Peaxi162Scf00074g01710, Peaxi162Scf00957g00236, Peaxi162Scf01159g00110,
Peaxi162Scf00953g00118, Peaxi162Scf00091g01310, Peaxi162Scf00001g00541, Peaxi162Scf00740g00335, Peaxi162Scf00323g00822, Peaxi162Scf00086g00052, Peaxi162Scf00535g00419, Peaxi162Scf01049g00043, Peaxi162Scf00092g00114, Peaxi162Scf00145g00187, Peaxi162Scf00047g00340, Peaxi162Scf00062g00930, Peaxi162Scf00258g00314, Peaxi162Scf00048g01514, Peaxi162Scf00040g00322, Peaxi162Scf01205g00170, Peaxi162Scf00016g03013, Peaxi162Scf00194g00629, Peaxi162Scf00078g01414, Peaxi162Scf00844g00038, Peaxi162Scf00169g00922, Peaxi162Scf00088g00820, Peaxi162Scf00332g00227, Peaxi162Scf00038g01949, Peaxi162Scf00620g00089,
Peaxi162Scf00417g00210, Peaxi162Scf00038g02642, Peaxi162Scf00237g01212, Peaxi162Scf00401g00215, Peaxi162Scf00045g00223, Peaxi162Scf00101g01521, Peaxi162Scf00160g00179, Peaxi162Scf00029g00152, Peaxi162Scf00435g00079, Peaxi162Scf00130g00520, Peaxi162Scf00017g01719, Peaxi162Scf01205g00171, Peaxi162Scf00673g00136, Peaxi162Scf00038g00725, Peaxi162Scf01336g00015, Peaxi162Scf00314g00636, Peaxi162Scf00257g00078, Peaxi162Scf00069g01510, Peaxi162Scf00918g00415, Peaxi162Scf00004g04116, Peaxi162Scf00128g00646, Peaxi162Scf00207g00940, Peaxi162Scf00117g01316, Peaxi162Scf00362g00132, Peaxi162Scf00954g00225,
Peaxi162Scf00428g00615, Peaxi162Scf00089g00125, Peaxi162Scf00405g00081, Peaxi162Scf00015g00623, Peaxi162Scf02035t00001, Peaxi162Scf00005g05112, Peaxi162Scf01039g00225, Peaxi162Scf00301g00621, Peaxi162Scf00753g00022, Peaxi162Scf00042g02314, Peaxi162Scf00528g00053, Peaxi162Scf00281g00710, Peaxi162Scf00558g00219, Peaxi162Scf00315g00017, Peaxi162Scf00384g00126, Peaxi162Scf01533g00005, Peaxi162Scf00252g00056, Peaxi162Scf00128g01525, Peaxi162Scf00439g00312, Peaxi162Scf00781g00049, Peaxi162Scf00840g00427, Peaxi162Scf00400g00078, Peaxi162Scf00309g00510, Peaxi162Scf00472g00038, Peaxi162Scf00000g00849,
Peaxi162Scf00235g00216, Peaxi162Scf00630g00029, Peaxi162Scf00007g00224, Peaxi162Scf00207g01432, Peaxi162Scf00038g01624, Peaxi162Scf00064g01213, Peaxi162Scf00433g00087, Peaxi162Scf00745g00713, Peaxi162Scf00378g00827, Peaxi162Scf00347g00918, Peaxi162Scf00413g00514, Peaxi162Scf01248g00314, Peaxi162Scf00021g00041, Peaxi162Scf01574g00001, Peaxi162Scf00428g00715, Peaxi162Scf00066g01519, Peaxi162Scf00002g00042, Peaxi162Scf00691g00215, Peaxi162Scf00842g00319, Peaxi162Scf00347g00056, Peaxi162Scf00548g00425, Peaxi162Scf00066g00519, Peaxi162Scf00803g00218, Peaxi162Scf00310g00820, Peaxi162Scf00313g00016,
Peaxi162Scf00646g00324, Peaxi162Scf00416g00214, Peaxi162Scf00065g00145, Peaxi162Scf00558g00021, Peaxi162Scf01337g00019, Peaxi162Scf00265g00713, Peaxi162Scf00234g00221, Peaxi162Scf00121t00171, Peaxi162Scf00820g00117, Peaxi162Scf00185g01626, Peaxi162Scf00183g00069, Peaxi162Scf00421g00838, Peaxi162Scf00255g00081, Peaxi162Scf00071g01032, Peaxi162Scf00471g00711, Peaxi162Scf00140g10022, Peaxi162Scf00210g00093, Peaxi162Scf01049g00041, Peaxi162Scf01208g00017, Peaxi162Scf00786g00440, Peaxi162Scf00540g00218, Peaxi162Scf00107g01114, Peaxi162Scf00595t00002, Peaxi162Scf00069g01727, Peaxi162Scf00245g00416,
Peaxi162Scf00595t00001, Peaxi162Scf00382g00126, Peaxi162Scf00091g00116, Peaxi162Scf00175g00116, Peaxi162Scf00132g00037, Peaxi162Scf01890g00002, Peaxi162Scf00932g00007, Peaxi162Scf00186g01311, Peaxi162Scf00362g00836, Peaxi162Scf00246g01119, Peaxi162Scf00146g00111, Peaxi162Scf00711t00051, Peaxi162Scf00947g00120, Peaxi162Scf00006g00210, Peaxi162Scf00987g00035, Peaxi162Scf00252g00228, Peaxi162Scf00899g00039, Peaxi162Scf00445g00046, Peaxi162Scf00836g00039, Peaxi162Scf00319g00058, Peaxi162Scf00592g00003, Peaxi162Scf00438g00619, Peaxi162Scf00944g00149, Peaxi162Scf00459g00837, Peaxi162Scf00353g00736,
Peaxi162Scf00802g00123, Peaxi162Scf00050g00512, Peaxi162Scf00123g01721, Peaxi162Scf00482t00031, Peaxi162Scf00689g00547, Peaxi162Scf00063g00223, Peaxi162Scf00555g00912, Peaxi162Scf01392g00008, Peaxi162Scf00010g01319, Peaxi162Scf00394g00910, Peaxi162Scf00275g00036, Peaxi162Scf00363g00073, Peaxi162Scf00153g01033, Peaxi162Scf00618g00222, Peaxi162Scf00555g00055, Peaxi162Scf00501g00127, Peaxi162Scf00973g00317, Peaxi162Scf00205g01130, Peaxi162Scf01475g00001, Peaxi162Scf00241g00148, Peaxi162Scf00684g00568, Peaxi162Scf00428g00073, Peaxi162Scf00105g00010, Peaxi162Scf00596t00012, Peaxi162Scf00535g00027,
Peaxi162Scf00550g00550, Peaxi162Scf00158g00061, Peaxi162Scf01132g00335, Peaxi162Scf00176t00021, Peaxi162Scf00472g00416, Peaxi162Scf01007g00014, Peaxi162Scf01416g00013, Peaxi162Scf00389g00625, Peaxi162Scf00294g00006, Peaxi162Scf00915g00122, Peaxi162Scf00578g00007, Peaxi162Scf00000g00372, Peaxi162Scf00076g00528, Peaxi162Scf00268g00086, Peaxi162Scf01127g00031, Peaxi162Scf00001g00347, Peaxi162Scf00057g02229, Peaxi162Scf00207g01353, Peaxi162Scf00634g00318, Peaxi162Scf00088g01022, Peaxi162Scf00029g00262, Peaxi162Scf00466g00710, Peaxi162Scf00064g00021, Peaxi162Scf00003g03830, Peaxi162Scf00259g00077,
Peaxi162Scf00190g00616, Peaxi162Scf00089g00521, Peaxi162Scf00683g00340, Peaxi162Scf00438g00084, Peaxi162Scf00789g00531, Peaxi162Scf00437g00011, Peaxi162Scf00606t00021, Peaxi162Scf00203g00076, Peaxi162Scf00883g00007, Peaxi162Scf00031g00715, Peaxi162Scf00878g00327, Peaxi162Scf00725g00025, Peaxi162Scf00819g00414, Peaxi162Scf00045g02439, Peaxi162Scf00064g01426, Peaxi162Scf00045g01313, Peaxi162Scf01216g00071, Peaxi162Scf00008g00025, Peaxi162Scf01139g00005, Peaxi162Scf00284g00025, Peaxi162Scf00652g00013, Peaxi162Scf01064g00116, Peaxi162Scf00129g00625, Peaxi162Scf01049g00008, Peaxi162Scf00679g00318,
Peaxi162Scf00783g00413, Peaxi162Scf00352g00718, Peaxi162Scf00124g00149, Peaxi162Scf00415g00526, Peaxi162Scf00983g00415, Peaxi162Scf00132g00422, Peaxi162Scf00273g00009, Peaxi162Scf00786g00435, Peaxi162Scf00013g00304, Peaxi162Scf72209g00001, Peaxi162Scf00002g03810, Peaxi162Scf00089g01227, Peaxi162Scf00025g02016, Peaxi162Scf00060g02119, Peaxi162Scf00057g00136, Peaxi162Scf00224g00818, Peaxi162Scf00546g00536, Peaxi162Scf00840g00115, Peaxi162Scf00260g00420, Peaxi162Scf00171g01125, Peaxi162Scf00310g00821, Peaxi162Scf00364g10014, Peaxi162Scf00705g00052, Peaxi162Scf00186g01011, Peaxi162Scf01424g00013,
Peaxi162Scf00087g00311, Peaxi162Scf00297g00214, Peaxi162Scf00232g00076, Peaxi162Scf00043g00613, Peaxi162Scf00147g01910, Peaxi162Scf00198g00124, Peaxi162Scf00386g00811, Peaxi162Scf00789g00216, Peaxi162Scf00029g02413, Peaxi162Scf01385g00011, Peaxi162Scf00064g00024, Peaxi162Scf00016g02334, Peaxi162Scf00040g00323, Peaxi162Scf00094g00045, Peaxi162Scf00516g00642, Peaxi162Scf00320g00413, Peaxi162Scf00215g00052, Peaxi162Scf00015g10238, Peaxi162Scf01024g00328, Peaxi162Scf00002g02012, Peaxi162Scf00740g00019, Peaxi162Scf00751g00063, Peaxi162Scf00683g00215, Peaxi162Scf00576g00120, Peaxi162Scf00105g00616,
Peaxi162Scf00031t00082, Peaxi162Scf00246g01120, Peaxi162Scf00497g00076, Peaxi162Scf01138g00017, Peaxi162Scf00130g00004, Peaxi162Scf00045g01116, Peaxi162Scf00069g01217, Peaxi162Scf00542g00514, Peaxi162Scf00618g00022, Peaxi162Scf00127g01814, Peaxi162Scf01280g00015, Peaxi162Scf00195g01020, Peaxi162Scf00569g00536, Peaxi162Scf00221g00028, Peaxi162Scf00106t00121, Peaxi162Scf00341g00049, Peaxi162Scf01310g00028, Peaxi162Scf00876g00121, Peaxi162Scf00420g00454, Peaxi162Scf00673g00042, Peaxi162Scf00015g00254, Peaxi162Scf00043g02510, Peaxi162Scf00321g00041, Peaxi162Scf00739g00428, Peaxi162Scf00394g00095,
Peaxi162Scf00091g00622, Peaxi162Scf00072g00087, Peaxi162Scf00115g00135, Peaxi162Scf00361g00611, Peaxi162Scf00132g00019, Peaxi162Scf00379g00015, Peaxi162Scf00122g01510, Peaxi162Scf00684g00122, Peaxi162Scf00904g00217, Peaxi162Scf00458g00005, Peaxi162Scf00021g02523, Peaxi162Scf00078g00515, Peaxi162Scf00804g00118, Peaxi162Scf00015g00013, Peaxi162Scf00982g00026, Peaxi162Scf00287t00101, Peaxi162Scf00221g01114, Peaxi162Scf00170g01331, Peaxi162Scf00565g00312, Peaxi162Scf00921g00135, Peaxi162Scf00541g00623, Peaxi162Scf00268g01130, Peaxi162Scf00153g00312, Peaxi162Scf00042g00112, Peaxi162Scf00296g00723,
Peaxi162Scf00016g00355, Peaxi162Scf00463g00134, Peaxi162Scf00335g00009, Peaxi162Scf00384g00118, Peaxi162Scf00585g01020, Peaxi162Scf00334g00037, Peaxi162Scf00067g01413, Peaxi162Scf00156g00512, Peaxi162Scf00054g02318, Peaxi162Scf01132g00334, Peaxi162Scf00013g02918, Peaxi162Scf00408g00045, Peaxi162Scf00235g00428, Peaxi162Scf00073g02222, Peaxi162Scf01253g00021, Peaxi162Scf00499g00067, Peaxi162Scf00736g00009, Peaxi162Scf00673g00228, Peaxi162Scf00210g00107, Peaxi162Scf00938g00432, Peaxi162Scf00450g00873, Peaxi162Scf00287t00102, Peaxi162Scf00700g00022, Peaxi162Scf00299g00420, Peaxi162Scf00195g00313,
Peaxi162Scf12257g00003, Peaxi162Scf00848g00015, Peaxi162Scf00321g00092, Peaxi162Scf00444g00241, Peaxi162Scf00335g01514, Peaxi162Scf00355g00914, Peaxi162Scf00658g00731, Peaxi162Scf00037g00716, Peaxi162Scf00377g00725, Peaxi162Scf01009g00022, Peaxi162Scf00008g10013, Peaxi162Scf00017g00256, Peaxi162Scf00150g00126, Peaxi162Scf00494g00053, Peaxi162Scf00460g00025, Peaxi162Scf00102g00730, Peaxi162Scf00579g00316, Peaxi162Scf00823g00011, Peaxi162Scf00760g00026, Peaxi162Scf00003g01323, Peaxi162Scf00526g00525, Peaxi162Scf00192g00024, Peaxi162Scf08257g00003, Peaxi162Scf00881g00240, Peaxi162Scf00042g00265,
Peaxi162Scf00673g00219, Peaxi162Scf00164g00525, Peaxi162Scf00007g00015, Peaxi162Scf00012g02419, Peaxi162Scf00376g00836, Peaxi162Scf00437g00630, Peaxi162Scf01363g00020, Peaxi162Scf00073g01115, Peaxi162Scf00401g00526, Peaxi162Scf01108g00022, Peaxi162Scf00428g00034, Peaxi162Scf00461g00114, Peaxi162Scf00089g01848, Peaxi162Scf00962g00311, Peaxi162Scf00842g00331, Peaxi162Scf00378t00082, Peaxi162Scf00470g00048, Peaxi162Scf00204g00622, Peaxi162Scf00393g00083, Peaxi162Scf00040g01117, Peaxi162Scf00061g00917, Peaxi162Scf00009g00019, Peaxi162Scf00449g00319, Peaxi162Scf00072g00223, Peaxi162Scf01108g00032,
Peaxi162Scf40203g00005, Peaxi162Scf01072g00049, Peaxi162Scf00472g00007, Peaxi162Scf00875g00320, Peaxi162Scf00435g01012, Peaxi162Scf00954g00024, Peaxi162Scf00232g00532, Peaxi162Scf00095g00921, Peaxi162Scf00064g01422, Peaxi162Scf00800g00017, Peaxi162Scf00386g00110, Peaxi162Scf01064g00222, Peaxi162Scf00024g02218, Peaxi162Scf00041g00434, Peaxi162Scf00087g00075, Peaxi162Scf00008g01920, Peaxi162Scf00190g00717, Peaxi162Scf00461t00051, Peaxi162Scf00366g00534, Peaxi162Scf00045g02261, Peaxi162Scf00444g00524, Peaxi162Scf00138g00057, Peaxi162Scf00393g00041, Peaxi162Scf48340g00001, Peaxi162Scf00458g00002,
Peaxi162Scf00282g00035, Peaxi162Scf00016g01221, Peaxi162Scf00102g00144, Peaxi162Scf00078g00625, Peaxi162Scf00015g00126, Peaxi162Scf00158g00011, Peaxi162Scf00168g00072, Peaxi162Scf00117g00178, Peaxi162Scf00304g00006, Peaxi162Scf00047g00342, Peaxi162Scf00078g00541, Peaxi162Scf01213g00003, Peaxi162Scf00000t00251, Peaxi162Scf00211g01210, Peaxi162Scf00094g00116, Peaxi162Scf00152g01634, Peaxi162Scf00901g00213, Peaxi162Scf00620g00815, Peaxi162Scf00445g00614, Peaxi162Scf00008g03417, Peaxi162Scf00083g01919, Peaxi162Scf00795g00001, Peaxi162Scf00401g00617, Peaxi162Scf00129g00734, Peaxi162Scf00102g01065,
Peaxi162Scf00024g00251, Peaxi162Scf00876g00023, Peaxi162Scf00650g00355, Peaxi162Scf00141g01118, Peaxi162Scf00059g00101, Peaxi162Scf00067g02115, Peaxi162Scf00990g00122, Peaxi162Scf00213g00153, Peaxi162Scf00776g00029, Peaxi162Scf00111g00716, Peaxi162Scf00173g00110, Peaxi162Scf00128g01315, Peaxi162Scf00803g00003, Peaxi162Scf00351g00225, Peaxi162Scf00945g00217, Peaxi162Scf00155g00315, Peaxi162Scf00037g00923, Peaxi162Scf00017g02830, Peaxi162Scf00357g00014, Peaxi162Scf00732g00435, Peaxi162Scf00815g00241, Peaxi162Scf00469g00823, Peaxi162Scf00732g00031, Peaxi162Scf00060g01113, Peaxi162Scf00284t00101,
Peaxi162Scf00744g00356, Peaxi162Scf00883g01013, Peaxi162Scf00112g00919, Peaxi162Scf01313g00232, Peaxi162Scf00558g00317, Peaxi162Scf00321g00037, Peaxi162Scf00444g00436, Peaxi162Scf00076g01048, Peaxi162Scf00906g00228, Peaxi162Scf00235g00003, Peaxi162Scf00773g00031, Peaxi162Scf00139g01315, Peaxi162Scf01578g00019, Peaxi162Scf00008g01821, Peaxi162Scf00100g00214, Peaxi162Scf00346t00111, Peaxi162Scf00361g00712, Peaxi162Scf00178g00136, Peaxi162Scf00439g01010, Peaxi162Scf00475g00061, Peaxi162Scf00362g01055, Peaxi162Scf00146g00109, Peaxi162Scf00599g00218, Peaxi162Scf00037g01327, Peaxi162Scf00011g00134,
Peaxi162Scf00263g00927, Peaxi162Scf00224g00101, Peaxi162Scf00503g00219, Peaxi162Scf00282g00015, Peaxi162Scf00232g00419, Peaxi162Scf00102g00049, Peaxi162Scf00020g00726, Peaxi162Scf01327g00120, Peaxi162Scf00517g00315, Peaxi162Scf00658g00725, Peaxi162Scf01060g00143, Peaxi162Scf00323g00935, Peaxi162Scf00851g00054, Peaxi162Scf00260g00084, Peaxi162Scf00926g00007, Peaxi162Scf00815g00015, Peaxi162Scf00501g00610, Peaxi162Scf00132g00820, Peaxi162Scf00065g00521, Peaxi162Scf00680g00119, Peaxi162Scf00646g00009, Peaxi162Scf00064t00101, Peaxi162Scf00139g00712, Peaxi162Scf00931g00022, Peaxi162Scf00041g00054,
Peaxi162Scf00383g00035

Regulon: Peaxi162Scf00128g01777 targets
